S-methyl-5-thio-α-D-ribose 1-phosphate degradation I

Organism: Brachypodium distachyon
Source: BrachypodiumCyc table of 20230103 (computationally predicted pathway/genome database)

Reactions in order:
1. S-methyl-5-thio-α-D-ribose 1-phosphate => 5-(methylsulfanyl)-ribulose 1-phosphate (EC 5.3.1.23; 5.3.1.23-RXN)
   enzyme: 5-methylthioribose-1-phosphate isomerase, encoded by Bradi4g22150
2. 5-(methylsulfanyl)-ribulose 1-phosphate => 5-(methylsulfanyl)-2,3-dioxopentyl 1-phosphate + H2O (EC 4.2.1.109; R145-RXN)
   enzyme: methylthioribulose-1-phosphate dehydratase, encoded by Bradi2g03713, Bradi3g57750
3. 5-(methylsulfanyl)-2,3-dioxopentyl 1-phosphate => H+ + 2-hydroxy-5-(methylsulfanyl)-3-oxopent-1-enyl 1-phosphate (EC 5.3.2.5; R82-RXN)
   no enzyme is linked to this step in the database
4. 2-hydroxy-5-(methylsulfanyl)-3-oxopent-1-enyl 1-phosphate + H2O => 1,2-dihydroxy-5-(methylsulfanyl)pent-1-en-3-one + phosphate (EC 3.1.3.87; R83-RXN)
   no enzyme is linked to this step in the database
5. 1,2-dihydroxy-5-(methylsulfanyl)pent-1-en-3-one + dioxygen => H+ + 4-(methylsulfanyl)-2-oxobutanoate + formate (EC 1.13.11.54; R147-RXN)
   enzyme: 1,2-dihydroxy-5-(methylthio)pent-1-en-3-one:oxygen oxidoreductase (formate-forming), encoded by Bradi1g24547, Bradi1g74360, Bradi3g26930
6. 2-oxoglutaramate + L-methionine <=> L-glutamine + 4-(methylsulfanyl)-2-oxobutanoate (EC 2.6.1; RXN-15650)
   enzyme: 2-oxo-4-methylthiobutanoate-glutamine aminotransferase, encoded by Bradi3g29210, Bradi4g31960
7. 2-oxoglutaramate + H2O => 2-oxoglutarate + ammonium (EC 3.5.1.3, 3.5.1.111; RXN-13072)
   enzyme: omega-amidase, encoded by Bradi1g72927, Bradi1g46367

Genes (10): Bradi4g22150, Bradi2g03713, Bradi3g57750, Bradi1g24547, Bradi1g74360, Bradi3g26930, Bradi3g29210, Bradi4g31960, Bradi1g72927, Bradi1g46367

Identifier: PWY-4361
Pathway class: S-methyl-5-thio-α-D-ribose 1-phosphate Degradation
Part of: L-methionine salvage cycle II (plants)
Linked pathways: S-methyl-5-thio-α-D-ribose 1-phosphate -> S-methyl-5'-thioadenosine degradation II; L-methionine -> S-adenosyl-L-methionine biosynthesis

Summary (from the reference record of this pathway):
General Background Polyamines, organic molecules with multiple amino groups, are critical for proper regulation of the cell cycle, and are synthesized in large amounts in rapidly growing cells. During polyamine synthesis L-methionine is consumed through the utilization of S-adenosyl-L-methionine (SAM), in a reaction that releases S-methyl-5'-thioadenosine (MTA) (see the pathway spermidine biosynthesis I for an example). MTA is a strong inhibitor of polyamine biosynthesis and transmethylation reactions, and its concentration is tightly regulated. This control is achieved through the methionine salvage I (bacteria and plants) pathway, where MTA is recycled through a series of reactions that convert its 5-methylthio-D-ribose moiety to L-methionine. About This Pathway The methionine salvage pathway is found in a wide variety of organisms, including bacteria, protozoa, plants and mammals. It has been partially characterized for a number of organisms, including rat [PMID 7852397, 7068632, 7007366], plants, yeast [PMID 3906034], bacteria and protozal parasites [PMID 8585735, 11443076]. The best characterized pathway is from the Gram-negative bacterium Klebsiella pneumoniae [PMID 8694776, 11371200, 9880484, 7852397, 8227039]. However, the initial steps of the methionine salvage pathway, between S-methyl-5'-thioadenosine (MTA) and 5-methylthioribulose-1-phosphate (MTRP), are different between microorganisms (such as the bacteria Klebsiella pneumoniae [PMID 8694776] and Bacillus subtilis [PMID 12022921]), protozoa (such as Giardia intestinalis and Plasmodium falciparum [PMID 2854458]) and mammalian cells. This pathway shows the methionine salvage pathway utilized by most bacteria. In all cases, MTRP is subsequently recycled to L-methionine by the same route. This metabolic differences in the first step of the pathway are being exploited for developing new drugs targeted against pathogenic microorganisms that utilize the MTA nucleosidase-MTR kinase pathway [PMID 2854458, 2153115, 1929327]. MTRP is coverted to 5-(methylthio)-2,3-dioxopentyl phosphate by the extraction of a water molecule, and the later is converted to 1,2-dihydroxy-5-(methylthio)pent-1-en-3-one by the enzyme 2,3-diketo-5-methylthiopentyl-1-phosphate enolase, which at least in some strains, such as Bacillus subtilis, is a member of the RubisCO protein family [PMID 17352497]. 1,2-dihydroxy-5-(methylthio)pent-1-en-3-one can be oxidized to 2-oxo-4-methylthiobutanoate (KMTB) non-enzymatically in the presence of air [PMID 7852397]. However, in the cell this reaction is catalyzed by the enzyme acireductone dioxygenase [Ni(II)-requiring] [PMID 11371200, 9880484]. It is yet unknown whether the non-enzymatic reaction occurs in vivo [PMID 7852397]. 1,2-dihydroxy-5-(methylthio)pent-1-en-3-one can also be oxidized to formate and 3-S-methylmercaptopropionate, which is a shunt of the methionine salvage pathway (see methylthiopropionate biosynthesis) [PMID 11371200, 9880484, 7852397]. Interestingly, the two reactions are catalyzed by enzymes that share a common polypeptide sequence and differ only in the metal ion present. The Fe-ARD enzyme catalyzes the conversion to 2-oxo-4-methylthiobutanoate, while the Ni-ARD enzyme produces 3-S-methylmercaptopropionate [PMID 12022880]. The purpose of this off-pathway reaction is yet unknown; it may, however, provide a mechanism for regulating L-methionine levels in vivo [PMID 11371200]. This Pathway in Plants: In plants, this methionine recycling pathway is known as the MTA or Yang Cycle. While studying the production of ethylene in apple fruit tissue, Baur and Yang noted that, although methionine was in quantities sufficient for the production of ethylene only for a few hours, ethylene was being produced for months. Since no volatile sulfur was detected, it was postulated that it was recycled to replenish the methionine pool. It was later shown that the methylthio group of MTA was recycled to methionine via 5'-methylthioribose (MTR) and 5'-methylthioribose-1-phosphate (MTR-1-P). It was initially thought that this methylthio group was transferred to a four carbon acceptor molecule such as homoserine to regenerate methionine. Later studies however showed that in plants, like in yeast cells, rat liver and bacterial extracts, the ribose moiety of MTA was also incorporated into the 2-aminobutyrate moiety of methionine. In animals, MTA is also recycled to methionine but not through the production of MTR. Instead, MTA is phosphorolytically cleaved by MTA phosphorylase (EC 2.4.2.28) to yield MTR-1-P. Although the participation of α-keto-γ-methylthiobutyric acid (KMB) as an intermediate in the Yang Cycle has been demonstrated in avocado extracts, little is known of the exact nature of the intermediates involved in the rest of the cycle. Key Notes on the plant Enzymes: Few enzymes have been characterized in plants for this pathway, and even fewer have been characterized with nucleic and/or protein sequences. The section of the pathway from SAM to MTR is fairly well characterized with enzymes purified from several species: methionine-adenosyltransferases (SAM), ACC synthases, MTA nucleosidases and MTR kinases. The latter part of the pathway, leading to the formation of KMB, has proven elusive. The conversion of KMB to methionine appears to occur rapidly as KMB does not seem to accumulate in plants. Recently, an enzyme from rice catalyzing the Fe2+-acireductone dioxygenase step (EC 1.13.11.54) has been isolated. This enzyme appears to have a preference for Fe2+ rather than Ni2+ suggesting the enzyme might be involved mostly in the methionine salvage I (bacteria and plants) rather than the shunt pathway producing the cytotoxic compound 3-S-methylthiopropionate (methylthiopropionate biosynthesis) [PMID 16297065]. Review: [PMID 19946895]
